Ligases: forming carbon-sulfur bonds (EC 6.2) in the metabolic network rhea_SALTY of Salmonella typhimurium (strain LT2 / SGSC1412 / ATCC 700720)

- carnitine--CoA ligase: (R)-carnitine + CoA + ATP <=> diphosphate + AMP + (R)-carnitinyl-CoA [generic compartment 1]. Genes: caiC. EC 6.2.1.48
- o-succinylbenzoate--CoA ligase: diphosphate + AMP + 2-succinylbenzoyl-CoA <=> 2-succinylbenzoate + CoA + ATP [generic compartment 1]. Genes: menE. EC 6.2.1.26
- long-chain-fatty-acid--CoA ligase: diphosphate + AMP + a long-chain fatty acyl-CoA <=> CoA + ATP + a long-chain fatty acid [generic compartment 1]. Genes: fadD. EC 6.2.1.3
- carnitine--CoA ligase: diphosphate + AMP + crotonobetainyl-CoA <=> CoA + ATP + crotonobetaine [generic compartment 1]. Genes: caiC. EC 6.2.1.48
- long-chain-fatty-acid--[acyl-carrier-protein] ligase: a long-chain fatty acyl-[ACP] + diphosphate + AMP <=> holo-[ACP] + ATP + a long-chain fatty acid [generic compartment 1]. Genes: aas. EC 6.2.1.20
- carnitine--CoA ligase: diphosphate + AMP + 4-(trimethylamino)butanoyl-CoA <=> CoA + ATP + 4-(trimethylamino)butanoate [generic compartment 1]. Genes: caiC. EC 6.2.1.48
- succinate--CoA ligase (ADP-forming): succinyl-CoA + ADP + phosphate <=> CoA + ATP + succinate [generic compartment 1]. Genes: sucC. EC 6.2.1.5
- succinate--CoA ligase (GDP-forming): GDP + succinyl-CoA + phosphate <=> GTP + CoA + succinate [generic compartment 1]. Genes: sucC. EC 6.2.1.4
- propionate--CoA ligase: propanoate + CoA + ATP <=> propanoyl-CoA + diphosphate + AMP [generic compartment 1]. Genes: prpE. EC 6.2.1.17
- acetate--CoA ligase: acetyl-CoA + diphosphate + AMP <=> CoA + ATP + acetate [generic compartment 1]. Genes: acs. EC 6.2.1.1
